# Quorum sensing - Aureibaculum algae
KEGG pathway fbe02024
Organism: Aureibaculum algae (Prokaryotes > Bacteria > Bacteroidota > Aureibaculum)
The steps and any description are KEGG's general ones. This genome's genes are matched to them by orthology.
Class: Cellular Processes > Cellular community - prokaryotes

Quorum sensing (QS) is a regulatory system that allows bacteria to share information about cell density and adjust gene expression accordingly. All QS bacteria produce and release chemical signal molecules called autoinducers (AIs) that increase in concentration as a function of cell density. The most commonly studied AIs belong to one of the following three categories: acylated homoserine lactones, also referred to as AI-1, used by Gram-negative bacteria; peptide signals, used by Gram-positive bacteria; and AI-2, used by both Gram-negative and Gram-positive bacteria. QS can be divided into at least 4 steps: production of AIs by the bacterial cell; release of AIs, either actively or passively, into the surrounding environment; recognition of AIs by specific receptors; and leading to changes in gene regulation once they exceed a threshold concentration. The processes controlled by QS include virulence, competence, conjugation, antibiotic production, motility, sporulation, and biofilm formation.

## Genes
FF125_20150: anthranilate synthase component I family protein [K01657; EC 4.1.3.27]
FF125_20145: aminodeoxychorismate/anthranilate synthase component II [K01658; EC 4.1.3.27]
FF125_07955: long-chain fatty acid--CoA ligase [K01897; EC 6.2.1.3]
FF125_16825: long-chain fatty acid--CoA ligase [K01897; EC 6.2.1.3]
FF125_19185: AMP-binding protein [K01897; EC 6.2.1.3]
FF125_04020: glycosyl hydrolase family 26 [K01218; EC 3.2.1.78]
FF125_04065: beta-mannosidase [K01218; EC 3.2.1.78]
ribA (FF125_09145): GTP cyclohydrolase II [K01497; EC 3.5.4.25]
ribD (FF125_07190): bifunctional diaminohydroxyphosphoribosylaminopyrimidine deaminase/5-amino-6-(5-phosphoribosylamino)uracil reductase RibD [K11752; EC 3.5.4.26, 1.1.1.193]
FF125_21450: efflux transporter outer membrane subunit [K18139]
FF125_11720: peptidase domain-containing ABC transporter [K20344]
FF125_03625: HlyD family efflux transporter periplasmic adaptor subunit [K20345]
yidC (FF125_08645): membrane protein insertase YidC [K03217]
FF125_20245: protein translocase subunit SecDF [K12257]
secE (FF125_14995): preprotein translocase subunit SecE [K03073]
secG (FF125_04985): preprotein translocase subunit SecG [K03075]
secY (FF125_16990): preprotein translocase subunit SecY [K03076]
yajC (FF125_12765): preprotein translocase subunit YajC [K03210]
secA (FF125_13900): preprotein translocase subunit SecA [K03070; EC 7.4.2.8]
ftsY (FF125_05635): signal recognition particle-docking protein FtsY [K03110]
FF125_15730: signal recognition particle protein [K03106; EC 3.6.5.4]
